Organism: Streptomyces cellostaticus. Proteins placed by automatic annotation (unreviewed entries).

Other members. Genes: AQI88_35655 (A0A101NEQ5)

Pathway: alginate biosynthesis (glycan biosynthesis) in Streptomyces cellostaticus.
